Biotin biosynthesis in Planotetraspora mira

Class: Cofactor biosynthesis. Proteins placed by automatic annotation (unreviewed entries).

Sub-pathway: 7,8-diaminononanoate from 8-amino-7-oxononanoate (SAM route)
Step 1 of 1: adenosylmethionine--8-amino-7-oxononanoate transaminase (EC 2.6.1.62). Genes: bioA (Pmi06nite_21580, A0A8J3X600)
  (8S)-8-amino-7-oxononanoate + S-adenosyl-L-methionine = S-adenosyl-4-methylsulfanyl-2-oxobutanoate + (7R,8S)-7,8-diammoniononanoate [RHEA:16861]

Sub-pathway: biotin from 7,8-diaminononanoate
Step 1 of 2: dethiobiotin synthase (EC 6.3.3.3). Genes: bioD (Pmi06nite_79990, A0A8J3U0B3)
  (7R,8S)-7,8-diammoniononanoate + CO2 + ATP = (4R,5S)-dethiobiotin + ADP + phosphate + 3 H(+) [RHEA:15805]
Step 2 of 2: biotin synthase (EC 2.8.1.6). Genes: bioB (Pmi06nite_80000, A0A8J3TXR0)
  (4R,5S)-dethiobiotin + (sulfur carrier)-SH + 2 reduced [2Fe-2S]-[ferredoxin] + 2 S-adenosyl-L-methionine = (sulfur carrier)-H + biotin + 2 5'-deoxyadenosine + 2 L-methionine + 2 oxidized [2Fe-2S]-[ferredoxin] [RHEA:22060]
